Amino Acid Metabolism in Bradyrhizobium lablabi GAS522
Subsystem of EMBL GEMs Bradyrhizobium lablabi GAS522, a genome-scale metabolic model of Bradyrhizobium lablabi GAS522. It holds 6 reactions and 4 genes.
The model file names no subsystems; reactions are grouped by the subsystem or pathway that their identifiers have in BiGG, VMH, KEGG or MetaCyc, so a group may be only a fragment of its pathway.

- Acetyl-CoA + H2O + Pyruvate => CoA + H+ + Citramalate in the cytosol. Citramalate synthase, encoded by WP_074828054.1.
- Citramalate <=> H2O + Citraconate in the cytosol. Citramalate dehydratase, no gene assigned.
- H2O + Citraconate <=> D-erythro-3-Methylmalate in the cytosol. 3-methylmalate hydratase (EC 4.2.1.35), no gene assigned.
- NAD+ + D-erythro-3-Methylmalate => H+ + NADH + 2-methyl-3-oxosuccinate in the cytosol. 3-methylmalate dehydrogenase (EC 1.1.1), encoded by WP_074816480.1.
- H+ + 2-methyl-3-oxosuccinate => 2-Oxobutanoate + CO2 in the cytosol. 2-methyl-3-oxosuccinate decarboxylation (EC 4.1.1.3), spontaneous (no gene).
- N2-Acetyl-L-ornithine + L-Glutamate <=> N-Acetyl-L-glutamate + Ornithine in the cytosol. Ornithine transacetylase (EC 2.3.1.35), encoded by WP_074826798.1 or WP_074831324.1.